Organism: Manihot esculenta

Inferred computationally, by protein orthology, from the curated rice pathway; names of forms and residue numbers follow that pathway's proteins.

Steps (the source gives no order; links and order are inferred where one step's product is used by another):

Step 1. Sedoheptulose-bisphosphatase
Inputs: H2O + D-sedoheptulose-1,7-bisphosphate
Outputs: Pi + D-sedoheptulose-7-phosphate
Location: plastid stroma
Enzyme or catalyst: Homologues of Fructose-1,6-bisphosphatase (LOC_Os04g16680), sedoheptulose-bisphosphatase activity (EC 3.1.3.37)
Where:
  D-sedoheptulose-1,7-bisphosphate = sedoheptulose 1,7-bisphosphate(4-)
  D-sedoheptulose-7-phosphate = sedoheptulose 7-phosphate(2-)
  Homologues of Fructose-1,6-bisphosphatase (LOC_Os04g16680) = any of LOC110619433, LOC110624738
Followed by: step 2

Step 2. Transketolase
Inputs: D-glyceraldehyde-3-phosphate + D-sedoheptulose-7-phosphate
Outputs: D-ribose-5-phosphate + D-xylulose-5-phosphate
Location: plastid stroma
Enzyme or catalyst: LOC110614488, transketolase activity (EC 2.2.1.1)
Where:
  D-glyceraldehyde-3-phosphate = glyceraldehyde 3-phosphate
  D-ribose-5-phosphate = aldehydo-D-ribose 5-phosphate
Followed by: step 12, step 3

Step 3. Ribose 5-phosphate epimerase
Inputs: D-ribose-5-phosphate
Outputs: D-ribulose-5-phosphate
Location: plastid stroma
Enzyme or catalyst: Ribose-5-phosphate isomerase, ribose-5-phosphate isomerase activity (EC 5.3.1.6)
Where:
  Ribose-5-phosphate isomerase = any of LOC110610305, Homologues of ribose-5-phosphate isomerase A (LOC_OS07G08030.1), Homologues of ribose-5-phosphate isomerase A (LOC_OS04G24140.1)
  Homologues of ribose-5-phosphate isomerase A (LOC_OS07G08030.1) = any of LOC110623168, LOC110620672
  Homologues of ribose-5-phosphate isomerase A (LOC_OS04G24140.1) = any of LOC110631008, LOC110609555, LOC110616490
Followed by: step 4

Step 4. Phosphoribulokinase
Inputs: D-ribulose-5-phosphate + ATP
Outputs: D-ribulose-1,5-bisphosphate + ADP
Location: plastid stroma
Enzyme or catalyst: Homologues of phosphoribulokinase/Uridine kinase family protein (LOC_OS02G47020.1), phosphoribulokinase activity (EC 2.7.1.19)
Where:
  D-ribulose-1,5-bisphosphate = D-ribose 1,5-bisphosphate
  Homologues of phosphoribulokinase/Uridine kinase family protein (LOC_OS02G47020.1) = any of LOC110607548, LOC110602654
Followed by: step 5

Step 5. Ribulose-bisphosphate carboxylase
Inputs: D-ribulose-1,5-bisphosphate + CO2 + H2O
Outputs: 3PG + H+
Location: plastid stroma
Enzyme or catalyst: Homologues of ribulose bisphosphate carboxylase small chain (LOC_OS12G17600.1), ribulose-bisphosphate carboxylase activity (EC 4.1.1.39)
Where:
  3PG = 3-phosphonato-D-glycerate(3-)
  Homologues of ribulose bisphosphate carboxylase small chain (LOC_OS12G17600.1) = any of LOC110627565, RBCS
Followed by: step 6

Step 6. 1,3-bisphospho-D-glycerate + ADP <=> 3-phosphoglycerate + ATP
Inputs: 3PG + ATP
Outputs: ADP + 1,3-Bisphospho-D-glycerate
Location: plastid stroma
Enzyme or catalyst: phosphoglycerate kinase, phosphoglycerate kinase activity (EC 2.7.2.3)
Where:
  1,3-Bisphospho-D-glycerate = 3-phosphonato-D-glyceroyl phosphate(4-)
  phosphoglycerate kinase = any of Homologues of phosphoglycerate kinase (LOC_Os01g58610), Homologues of phosphoglycerate kinase (LOC_OS02G07260.1)
  Homologues of phosphoglycerate kinase (LOC_Os01g58610) = any of LOC110618002, LOC110630697
  Homologues of phosphoglycerate kinase (LOC_OS02G07260.1) = any of LOC110617619, LOC110599758
Follows, from another pathway: D-glyceraldehyde 3-phosphate + NAD+ + orthophosphate <=> 1,3-bisphospho-D-glycerate + NADH + H+ [cytosol]
Followed by: step 7

Step 7. Glyceraldehyde-3-phosphate dehydrogenase (NAD(P)) (phosphorylating)
Inputs: 1,3-Bisphospho-D-glycerate + NAD(P)H
Outputs: D-glyceraldehyde-3-phosphate + NAD(P)+ + Pi
Location: plastid stroma
Enzyme or catalyst: Homologues of GAPA (LOC_OS04G38600.1), glyceraldehyde-3-phosphate dehydrogenase (phosphorylating, [NAD(P)+] ) activity (EC 1.2.1.59)
Where:
  NAD(P)H = any of NADH, NADPH
  NAD(P)+ = any of NAD+, NADP+
  Homologues of GAPA (LOC_OS04G38600.1) = any of LOC110626980, LOC110613869
Follows, from another pathway: 1,3-bisphospho-D-glycerate + ADP <=> 3-phosphoglycerate + ATP [cytosol]
Followed by: step 2, step 8, step 9, step 11

Step 8. D-glyceraldehyde 3-phosphate <=> dihydroxyacetone phosphate
Inputs: D-glyceraldehyde-3-phosphate
Outputs: DHAP
Location: plastid stroma
Enzyme or catalyst: Triosephosphate isomerase, triose-phosphate isomerase activity (EC 5.3.1.1)
Where:
  DHAP = glycerone phosphate(2-)
  Triosephosphate isomerase = any of Homologues of triosephosphate isomerase (LOC_OS09G36450.1), Homologues of Triosephosphate isomerase (LOC_Os01g62420)
  Homologues of triosephosphate isomerase (LOC_OS09G36450.1) = any of LOC110614085, LOC110625766
  Homologues of Triosephosphate isomerase (LOC_Os01g62420) = any of LOC110619669, LOC110624571, LOC110609277
Follows, from another pathway: Fructose 1,6-bisphosphate <=> dihydroxyacetone phosphate + glyceraldehyde 3-phosphate [cytosol]
Followed by: step 9

Step 9. Fructose 1,6-bisphosphate <=> dihydroxyacetone phosphate + glyceraldehyde 3-phosphate
Inputs: DHAP + D-glyceraldehyde-3-phosphate
Outputs: D-Fructose 1,6-bisphosphate
Location: plastid stroma
Enzyme or catalyst: fructose-bisphospate aldolase, fructose-bisphosphate aldolase activity (EC 4.1.2.13)
Where:
  D-Fructose 1,6-bisphosphate = beta-D-fructofuranose 1,6-bisphosphate(4-)
  fructose-bisphospate aldolase = any of LOC110616633, Homologues of Fructose-bisphosphate aldolase (LOC_Os01g02880 ), Homologues of Fructose-bisphosphate aldolase (LOC_Os06g40640), Homologues of fructose-bisphospate aldolase (LOC_OS01G67860.1)
  Homologues of Fructose-bisphosphate aldolase (LOC_Os01g02880 ) = any of LOC110600040, LOC110617465
  Homologues of Fructose-bisphosphate aldolase (LOC_Os06g40640) = any of Manes.01G004600.v8.1, LOC110615250
  Homologues of fructose-bisphospate aldolase (LOC_OS01G67860.1) = any of LOC110625863, LOC110613616
Follows, from another pathway: D-glyceraldehyde 3-phosphate + NAD+ + orthophosphate <=> 1,3-bisphospho-D-glycerate + NADH + H+ [cytosol]
Followed by: step 10

Step 10. Fructose-bisphosphatase
Inputs: D-Fructose 1,6-bisphosphate + H2O
Outputs: Fru(6)P + Pi
Location: plastid stroma
Enzyme or catalyst: fructose-1,6-bisphosphatase, fructose 1,6-bisphosphate 1-phosphatase activity (EC 3.1.3.11)
Where:
  Fru(6)P = D-fructofuranose 6-phosphate(2-)
  fructose-1,6-bisphosphatase = any of Homologues of fructose-1,6-bisphosphatase (LOC_OS03G16050.1), LOC110625135
  Homologues of fructose-1,6-bisphosphatase (LOC_OS03G16050.1) = any of LOC110620092, Manes.09G100000.v8.1
Follows, from another pathway: Fructose 1,6-bisphosphate <=> dihydroxyacetone phosphate + glyceraldehyde 3-phosphate [cytosol]
Followed by: step 11

Step 11. Transketolase
Inputs: Fru(6)P + D-glyceraldehyde-3-phosphate
Outputs: D-xylulose-5-phosphate + D-erythrose-4-phosphate
Location: plastid stroma
Enzyme or catalyst: LOC110614488, transketolase activity (EC 2.2.1.1)
Followed by: step 12

Step 12. ribulose phosphate 3-epimerase
Inputs: D-xylulose-5-phosphate
Outputs: D-ribulose-5-phosphate
Location: plastid stroma
Enzyme or catalyst: ribulose-phosphate 3-epimerase, D-ribulose-phosphate 3-epimerase activity (EC 5.1.3.1)
Where:
  ribulose-phosphate 3-epimerase = any of Homologues of ribulose-phosphate 3-epimerase (LOC_OS09G32810.1), Homologues of ribulose-phosphate 3-epimerase (LOC_OS03G07300.1)
  Homologues of ribulose-phosphate 3-epimerase (LOC_OS09G32810.1) = any of Manes.17G104200.v8.1, Manes.15G159200.v8.1
  Homologues of ribulose-phosphate 3-epimerase (LOC_OS03G07300.1) = any of LOC110617675, LOC110631268
Followed by: step 4

Participating genes (38): LOC110599758, LOC110600040, LOC110602654, LOC110607548, LOC110609277, LOC110609555, LOC110610305, LOC110613616, LOC110613869, LOC110614085, LOC110614488, LOC110615250, LOC110616490, LOC110616633, LOC110617465, LOC110617619, LOC110617675, LOC110618002, LOC110619433, LOC110619669, LOC110620092, LOC110620672, LOC110623168, LOC110624571, LOC110624738, LOC110625135, LOC110625766, LOC110625863, LOC110626980, LOC110627565, LOC110630697, LOC110631008, LOC110631268, Manes.01G004600.v8.1, Manes.09G100000.v8.1, Manes.15G159200.v8.1, Manes.17G104200.v8.1, RBCS

Pathway: Calvin cycle
Plant Reactome R-MES-1119519; GO: reductive pentose-phosphate cycle (GO:0019253)

Part of: Carbohydrate metabolism